Phytoene biosynthesis in Streptomyces aquilus

Class: Carotenoid biosynthesis. Proteins placed by automatic annotation (unreviewed entries).

Other members. Genes: hpnD (EJC51_39475, A0A3S9IBA0)
